# Cysteine and methionine metabolism - Phaeobacter inhibens DSM 17395
KEGG pathway pga00270
Organism: Phaeobacter inhibens DSM 17395 (Prokaryotes > Bacteria > Alphaproteobacteria > Phaeobacter)
The steps and any description are KEGG's general ones. This genome's genes are matched to them by orthology.
Class: Metabolism > Amino acid metabolism

Cysteine and methionine are sulfur-containing amino acids. Cysteine is synthesized from serine through different pathways in different organism groups. In bacteria and plants, cysteine is converted from serine (via acetylserine) by transfer of hydrogen sulfide. In animals, methionine-derived homocysteine is used as sulfur source and its condensation product with serine (cystathionine) is converted to cysteine. Cysteine is metabolized to pyruvate in multiple routes. Methionine is an essential amino acid, which animals cannot synthesize. In bacteria and plants, methionine is synthesized from aspartate. S-Adenosylmethionine (SAM), synthesized from methionine and ATP, is a methyl group donor in many important transfer reactions including DNA methylation for regulation of gene expression. SAM may also be used to regenerate methionine in the methionine salvage pathway.

[Cysteine biosynthesis, serine => cysteine (module M00021, complete in this genome)]
1) L-Serine <=> O-Acetyl-L-serine. L-Serine + Acetyl-CoA <=> O-Acetyl-L-serine + CoA (R00586, EC 2.3.1.30). Catalysed by serine O-acetyltransferase: PGA1_c17600, cysE (PGA1_c17690).
2) O-Acetyl-L-serine + Hydrogen sulfide => L-Cysteine. O-Acetyl-L-serine + Hydrogen sulfide <=> L-Cysteine + Acetate (R00897, EC 2.5.1.47). Catalysed by cysteine synthase: cysK (PGA1_c13950).

[Methionine biosynthesis, aspartate => homoserine => methionine (module M00017, partly present)]
1) L-Aspartate => 4-Phospho-L-aspartate. ATP + L-Aspartate <=> ADP + 4-Phospho-L-aspartate (R00480, EC 2.7.2.4). Catalysed by aspartate kinase: lysC (PGA1_c23510).
2) 4-Phospho-L-aspartate => L-Aspartate 4-semialdehyde. L-Aspartate 4-semialdehyde + Orthophosphate + NADP+ <=> 4-Phospho-L-aspartate + NADPH + H+ (R02291, EC 1.2.1.11). Catalysed by aspartate-semialdehyde dehydrogenase: asd (PGA1_c31480).
3) L-Aspartate 4-semialdehyde <=> L-Homoserine. L-Homoserine + NAD+ <=> L-Aspartate 4-semialdehyde + NADH + H+ (R01773, EC 1.1.1.3). Catalysed by homoserine dehydrogenase: hom (PGA1_c08650). Alternatively: L-Homoserine + NADP+ <=> L-Aspartate 4-semialdehyde + NADPH + H+ (R01775, EC 1.1.1.3). Catalysed by homoserine dehydrogenase: hom.
4) L-Homoserine <=> O-Succinyl-L-homoserine. Succinyl-CoA + L-Homoserine <=> CoA + O-Succinyl-L-homoserine (R01777, EC 2.3.1.46). Catalysed by homoserine O-succinyltransferase/O-acetyltransferase: metA (PGA1_c14560).
5) O-Succinyl-L-homoserine => L-Cystathionine. Reaction R03260. No gene is listed for this step.
6) From the product of step 3: L-Homoserine => O-Phospho-L-homoserine. Reaction R01771. No gene is listed for this step.
7) O-Phospho-L-homoserine => L-Cystathionine. Reaction R13363. No gene is listed for this step.
8) L-Cystathionine => L-Homocysteine. L-Cystathionine + H2O <=> L-Homocysteine + Ammonia + Pyruvate (R01286, EC 4.4.1.13). Catalysed by cysteine-S-conjugate beta-lyase: patB (PGA1_c00860).
9) L-Homocysteine => L-Methionine. 5-Methyltetrahydrofolate + L-Homocysteine <=> Tetrahydrofolate + L-Methionine (R00946, EC 2.1.1.13). Catalysed by 5-methyltetrahydrofolate--homocysteine methyltransferase: PGA1_c13370, PGA1_c16040. Alternatively: 5-Methyltetrahydropteroyltri-L-glutamate + L-Homocysteine <=> Tetrahydropteroyltri-L-glutamate + L-Methionine (R04405, EC 2.1.1.14). Catalysed by 5-methyltetrahydropteroyltriglutamate--homocysteine methyltransferase: PGA1_c27430.

[Methionine degradation (module M00035, partly present)]
1) L-Methionine => S-Adenosyl-L-methionine. Orthophosphate + Diphosphate + S-Adenosyl-L-methionine <=> ATP + L-Methionine + H2O (R00177, EC 2.5.1.6). Catalysed by S-adenosylmethionine synthetase: metK (PGA1_c04780).
2) S-Adenosyl-L-methionine => S-Adenosyl-L-homocysteine. S-Adenosyl-L-methionine + DNA cytosine <=> S-Adenosyl-L-homocysteine + 5-Methylcytosine in DNA (R04858, EC 2.1.1.37). Catalysed by DNA (cytosine-5)-methyltransferase 1: naeIM (PGA1_c09390), PGA1_c22570.
3) S-Adenosyl-L-homocysteine => L-Homocysteine. S-Adenosyl-L-homocysteine + H2O <=> Adenosine + L-Homocysteine (R00192, EC 3.13.2.1). Catalysed by adenosylhomocysteinase: ahcY (PGA1_c35420).
4) L-Serine + L-Homocysteine => L-Cystathionine. Reaction R01290. No gene is listed for this step.

[Further reactions]
S-Adenosyl-L-methionine => S-Adenosylmethioninamine. S-Adenosyl-L-methionine + H+ <=> S-Adenosylmethioninamine + CO2 (R00178, EC 4.1.1.50). Catalysed by S-adenosylmethionine decarboxylase: speH (PGA1_c14480).
S-Adenosylmethioninamine => 5'-Methylthioadenosine. S-Adenosylmethioninamine + Putrescine <=> 5'-Methylthioadenosine + Spermidine (R01920, EC 2.5.1.16). Catalysed by spermidine synthase: speE (PGA1_c14470).
5'-Methylthioadenosine => S-Methyl-5-thio-D-ribose 1-phosphate. 5'-Methylthioadenosine + Orthophosphate <=> Adenine + S-Methyl-5-thio-D-ribose 1-phosphate (R01402, EC 2.4.2.28). Catalysed by 5'-methylthioadenosine phosphorylase: PGA1_c06380; purine-nucleoside/S-methyl-5'-thioadenosine phosphorylase / adenosine deaminase: PGA1_c24750.
S-Methyl-5-thio-D-ribose 1-phosphate <=> S-Methyl-5-thio-D-ribulose 1-phosphate (R04420, EC 5.3.1.23). Catalysed by methylthioribose-1-phosphate isomerase: mtnA (PGA1_c16240).
L-Methionine => Methanethiol. L-Methionine + H2O <=> Methanethiol + Ammonia + 2-Oxobutanoate (R00654, EC 4.4.1.11). Catalysed by methionine-gamma-lyase: mdeA (PGA1_c16600).
Methanethiol => L-Methionine. O-Acetyl-L-homoserine + Methanethiol <=> L-Methionine + Acetate (R00651, EC 2.5.1.49). Catalysed by O-acetylhomoserine (thiol)-lyase: PGA1_c07640.
S-Adenosyl-L-methionine => N-Acyl-L-homoserine lactone + 5'-Methylthioadenosine. Acyl-[acyl-carrier protein] + S-Adenosyl-L-methionine <=> Acyl-carrier protein + 5'-Methylthioadenosine + N-Acyl-L-homoserine lactone (R08940, EC 2.3.1.184). Catalysed by acyl homoserine lactone synthase: raiI (PGA1_c03890).
L-Homoserine => O-Acetyl-L-homoserine. Acetyl-CoA + L-Homoserine <=> CoA + O-Acetyl-L-homoserine (R01776, EC 2.3.1.31). Catalysed by homoserine O-succinyltransferase/O-acetyltransferase: metA.
O-Acetyl-L-homoserine => L-Homocysteine. O-Acetyl-L-homoserine + Hydrogen sulfide <=> L-Homocysteine + Acetate (R01287, EC 2.5.1.49). Catalysed by O-acetylhomoserine (thiol)-lyase: PGA1_c07640.
O-Acetyl-L-homoserine => L-Homocysteine. O-Acetyl-L-homoserine + Thiosulfate + Thioredoxin + H+ <=> L-Homocysteine + Sulfite + Thioredoxin disulfide + Acetate (R02026). Catalysed by O-acetylhomoserine (thiol)-lyase: PGA1_c07640.
2-Oxobutanoate <=> (S)-2-Aminobutanoate. (S)-2-Aminobutanoate + 2-Oxoglutarate <=> 2-Oxobutanoate + L-Glutamate (R10991, EC 2.6.1.42). Catalysed by branched-chain amino acid aminotransferase: PGA1_c04020, ilvE (PGA1_c34110), PGA1_c34960.
(S)-2-Aminobutanoate => gamma-L-Glutamyl-L-2-aminobutyrate. ATP + L-Glutamate + (S)-2-Aminobutanoate <=> ADP + Orthophosphate + gamma-L-Glutamyl-L-2-aminobutyrate (R10993, EC 6.3.2.2). Catalysed by glutamate---cysteine ligase: PGA1_c02980.
O-Succinyl-L-homoserine => L-Homocysteine. O-Succinyl-L-homoserine + Hydrogen sulfide <=> L-Homocysteine + Succinate (R01288, EC 2.5.1.-). Catalysed by O-succinylhomoserine sulfhydrylase: PGA1_c15810, metZ (PGA1_c23540).
L-Cysteine <=> Pyruvate. L-Cysteine + H2O <=> Hydrogen sulfide + Pyruvate + Ammonia (R00782, EC 4.4.1.13). Catalysed by cysteine-S-conjugate beta-lyase: patB.
3-Sulfino-L-alanine => 3-Sulfinylpyruvate. 3-Sulfino-L-alanine + 2-Oxoglutarate <=> 3-Sulfinylpyruvate + L-Glutamate (R02619, EC 2.6.1.1). Catalysed by aspartate aminotransferase: aatA (PGA1_c21250); aspartate aminotransferase: tyrB (PGA1_c29420).
Mercaptopyruvate => Pyruvate. Mercaptopyruvate + Thioredoxin <=> Hydrogen sulfide + Pyruvate + Thioredoxin disulfide (R03105, EC 2.8.1.2). Catalysed by thiosulfate/3-mercaptopyruvate sulfurtransferase: PGA1_c29430.
L-Cysteine <=> Mercaptopyruvate. L-Cysteine + 2-Oxoglutarate <=> Mercaptopyruvate + Glutamate (R00896, EC 2.6.1.1). Catalysed by aspartate aminotransferase: aatA; aspartate aminotransferase: tyrB.
L-Cysteate <=> 3-Sulfopyruvate. L-Cysteate + 2-Oxoglutarate <=> 3-Sulfopyruvate + L-Glutamate (R02433, EC 2.6.1.1). Catalysed by aspartate aminotransferase: aatA; aspartate aminotransferase: tyrB.
L-Cysteate => HSO3- + Pyruvate. L-Cysteate + H2O <=> Pyruvate + HSO3- + Ammonia (R07634, EC 4.4.1.25). Catalysed by L-cysteate sulfo-lyase: dcyD (PGA1_c25520), dcyD2 (PGA1_c33720).
L-Cystine => Thiocysteine. L-Cystine + H2O <=> Pyruvate + Ammonia + Thiocysteine (R02408, EC 4.4.1.13). Catalysed by cysteine-S-conjugate beta-lyase: patB.
L-Serine => Dehydroalanine. L-Serine <=> Dehydroalanine + H2O (R00590, EC 4.3.1.17). Catalysed by L-serine dehydratase: tdcG (PGA1_c23770).
O-Phospho-L-serine <=> 3-Phosphonooxypyruvate. O-Phospho-L-serine + 2-Oxoglutarate <=> 3-Phosphonooxypyruvate + L-Glutamate (R04173, EC 2.6.1.52). Catalysed by phosphoserine aminotransferase: serC (PGA1_c36150).
3-Phosphonooxypyruvate <=> 3-Phospho-D-glycerate. 3-Phospho-D-glycerate + NAD+ <=> 3-Phosphonooxypyruvate + NADH + H+ (R01513, EC 1.1.1.95). Catalysed by D-3-phosphoglycerate dehydrogenase / 2-oxoglutarate reductase: serA (PGA1_c36140).
O-Phospho-L-serine => L-Cysteine. O-Phospho-L-serine + Hydrogen sulfide <=> L-Cysteine + Orthophosphate (R07274, EC 2.5.1.47). Catalysed by cysteine synthase: cysK.
L-Methionine S-oxide => L-Methionine. L-Methionine + Thioredoxin disulfide + H2O <=> L-Methionine S-oxide + Thioredoxin (R02025, EC 1.8.4.14). Catalysed by L-methionine (R)-S-oxide reductase: PGA1_c33170.
(2R)-3-Sulfolactate <=> 3-Sulfopyruvate. (2R)-3-Sulfolactate + NAD+ <=> 3-Sulfopyruvate + NADH + H+ (R07136, EC 1.1.1.37). Catalysed by malate dehydrogenase: mdh (PGA1_c03650).
D-Cysteate + H2O <=> Pyruvate + HSO3- + Ammonia (R13759). Catalysed by L-cysteate sulfo-lyase: dcyD, dcyD2.

[Compounds on the reference map, across all species]
S-Adenosyl-L-methionine; S-Adenosyl-L-homocysteine; Pyruvate; L-Alanine; L-Aspartate; Glutathione; Sulfate; L-Serine; L-Methionine; Sulfite; L-Cysteine; 2-Oxobutanoate; L-Homocysteine; 5'-Methylthioadenosine; 3-Phospho-D-glycerate; L-Homoserine; Hydrogen sulfide; Methanethiol; L-Aspartate 4-semialdehyde; L-Cystine; L-Cysteate; 3-Sulfino-L-alanine; D-Cysteine; Mercaptopyruvate; O-Acetyl-L-serine; O-Phospho-L-serine; O-Acetyl-L-homoserine; O-Phospho-L-homoserine; O-Succinyl-L-homoserine; S-Adenosylmethioninamine; 4-Methylthio-2-oxobutanoic acid; 1-Aminocyclopropane-1-carboxylate; L-Homocystine; Thiocysteine; Dehydroalanine; L-Cystathionine; (S)-2-Aminobutanoate; L-Methionine S-oxide; 4-Phospho-L-aspartate; 5-Methylthio-D-ribose; N-Formylmethionine; 3-Phosphonooxypyruvate; S-Inosyl-L-homocysteine; S-Ribosyl-L-homocysteine; S-Methyl-5-thio-D-ribose 1-phosphate; S-Methyl-5-thio-D-ribulose 1-phosphate; Nicotianamine; Aminoacyl-L-methionine; S-Glutathionyl-L-cysteine; 3-Sulfinylpyruvate; 3-Sulfopyruvate; 3-Mercaptolactate; S-Sulfo-L-cysteine; Ethylene; 3-(Methylthio)propanoate; Sulfur dioxide; 1-Deoxy-D-xylulose 5-phosphate; HSO3-; (S)-3-Sulfolactate; (2R)-3-Sulfolactate; 1,2-Dihydroxy-5-(methylthio)pent-1-en-3-one; 2,3-Diketo-5-methylthiopentyl-1-phosphate; 2-Hydroxy-3-keto-5-methylthiopentenyl-1-phosphate; N-Acyl-L-homoserine lactone; 5'-S-Methyl-5'-thioinosine; gamma-L-Glutamyl-L-2-aminobutyrate; Ophthalmate; S-Methyl-1-thio-D-xylulose 5-phosphate

[Modules complete in this genome]
Cysteine biosynthesis, serine => cysteine (M00021)

[Related pathways]
Glycolysis / Gluconeogenesis; Alanine, aspartate and glutamate metabolism; Glycine, serine and threonine metabolism; Valine, leucine and isoleucine biosynthesis; Taurine and hypotaurine metabolism; Glutathione metabolism; Pyruvate metabolism; Propanoate metabolism; Pantothenate and CoA biosynthesis; Terpenoid backbone biosynthesis; Sulfur metabolism
